Organism: Calamus simplicifolius
Source: MapMan bin assignment (PLAZA 5.0)

Genes assigned to this bin (7):
CALSI_Maker00000583, CALSI_Maker00011881, CALSI_Maker00015577, CALSI_Maker00017277, CALSI_Maker00025624, CALSI_Maker00027796, CALSI_Maker00037021

MapMan bin: Phytohormone action > cytokinin > perception and signal transduction > A-type ARR response negative regulator
Identifier: 11.4.2.5
Parent bin: Phytohormone action > cytokinin > perception and signal transduction
